Organism: Kitasatospora cheerisanensis KCTC 2395. Proteins placed by automatic annotation (unreviewed entries).

Member: aldose 1-epimerase (EC 5.1.3.3). Genes: KCH_07240 (A0A066Z141), KCH_17710 (A0A066Z8G7)
  alpha-D-glucose = beta-D-glucose [RHEA:10264]

Pathway: hexose metabolism (carbohydrate metabolism) in Kitasatospora cheerisanensis KCTC 2395.
